Purine nucleoside salvage in Giardia duodenalis

Class: Purine metabolism. Proteins placed by automatic annotation (unreviewed entries).

Other members. Genes: deoD (Q86QZ6)
